Alanine and Aspartate Metabolism in Actinopolyspora righensis DSM 45501
Subsystem of EMBL GEMs Actinopolyspora righensis DSM 45501, a genome-scale metabolic model of Actinopolyspora righensis DSM 45501. It holds 5 reactions and 8 genes.
The model file names no subsystems; reactions are grouped by the subsystem or pathway that their identifiers have in BiGG, VMH, KEGG or MetaCyc, so a group may be only a fragment of its pathway.

1. Alanine racemase (ALAR), EC 5.1.1.1
   L-Alanine <-> D-Alanine  (cytosol)
   Genes: WP_092977190.1

2. L-alanine transaminase (ALATA_L), EC 2.6.1.2
   2-Oxoglutarate + L-Alanine <-> L-Glutamate + Pyruvate  (cytosol)
   Genes: WP_092977215.1 or WP_092978431.1

3. Aspartate transaminase (ASPTA), EC 2.6.1.1
   2-Oxoglutarate + L-Aspartate <-> L-Glutamate + Oxaloacetate  (cytosol)
   Genes: WP_092976587.1 or WP_092977215.1 or WP_092978431.1

4. Asparagine synthase (glutamine-hydrolysing) (ASNS1), EC 6.3.5.4
   L-Aspartate + ATP + L-Glutamine + H2O -> AMP + L-Asparagine + L-Glutamate + H+ + Diphosphate  (cytosol)
   Genes: WP_092927040.1 or WP_092973347.1 or WP_092981334.1

5. L-aspartate oxidase (ASPO1), EC 1.4.3.2
   L-Aspartate + H2O + O2 -> Hydrogen peroxide + Ammonium + Oxaloacetate  (cytosol)
   Genes: WP_092977575.1